# Protein biosynthesis > organelle machinery > mitochondrial ribosome > small ribosomal subunit proteome > component mtRPS16

Organism: Vaccinium macrocarpon
Source: MapMan bin assignment (PLAZA 5.0)

Genes assigned to this bin (1):
- vmacro23435

Identifier: 17.7.1.2.14
Parent bin: Protein biosynthesis > organelle machinery > mitochondrial ribosome > small ribosomal subunit proteome
